Organism: Alcanivorax sediminis. Proteins placed by automatic annotation (unreviewed entries).

Sub-pathway: L-leucine from 3-methyl-2-oxobutanoate
Step 1 of 4: 2-isopropylmalate synthase (EC 2.3.3.13). Genes: leuA (GFN93_00490, A0A6N7LP31), leuA (GFN93_14655, A0A6N7LVT3)
  3-methyl-2-oxobutanoate + acetyl-CoA + H2O = (2S)-2-isopropylmalate + CoA + H(+) [RHEA:21524]
Step 2 of 4: 3-isopropylmalate dehydratase (EC 4.2.1.33). Genes: leuD (GFN93_11125, A0A6N7LTX6), leuC (GFN93_11120, A0A6N7LU19)
  (2R,3S)-3-isopropylmalate = (2S)-2-isopropylmalate [RHEA:32287]
Step 3 of 4: 3-isopropylmalate dehydrogenase (EC 1.1.1.85). Genes: leuB (GFN93_11135, A0A6N7LXG4)
  (2R,3S)-3-isopropylmalate + NAD(+) = 4-methyl-2-oxopentanoate + CO2 + NADH [RHEA:32271]
Step 4 of 4: branched-chain-amino-acid transaminase (EC 2.6.1.42). Genes: ilvE (GFN93_05485, A0A6N7LRC4)
  L-leucine + 2-oxoglutarate = 4-methyl-2-oxopentanoate + L-glutamate [RHEA:18321]
  L-isoleucine + 2-oxoglutarate = (S)-3-methyl-2-oxopentanoate + L-glutamate [RHEA:24801]
  L-valine + 2-oxoglutarate = 3-methyl-2-oxobutanoate + L-glutamate [RHEA:24813]

Pathway: L-leucine biosynthesis (amino-acid biosynthesis) in Alcanivorax sediminis.
